Escherichia coli RM13745

Carbohydrate-active enzymes of this genome, by CAZy family (locus or protein name [GenBank protein]).
Taxonomy ID: 562
Lineage: cellular organisms; Bacteria; Pseudomonadati; Pseudomonadota; Gammaproteobacteria; Enterobacterales; Enterobacteriaceae; Escherichia
Glycoside Hydrolases (GH) in 50 proteins; GlycosylTransferases (GT) in 42 proteins; Carbohydrate Esterases (CE) in 6 proteins; Carbohydrate-Binding Modules (CBM) in 8 proteins

GH1 (5): F7D05_18345 [QEX60403.1]; F7D05_14720 (fragment) [QEX59764.1]; F7D05_19790 [QEX60657.1]; F7D05_14715 (fragment) [QEX59763.1]; F7D05_24575 [QEX61530.1]
GH2 (3): F7D05_21305 (EbgA) [QEX60926.1]; F7D05_04380 [QEX57901.1]; F7D05_11895 (UidA) [QEX59263.1]
GH3 (2): F7D05_09015 (NagZ) [QEX58741.1]; F7D05_15235 (BglX) [QEX59860.1]
GH4 (2): F7D05_12495 [QEX59373.1]; F7D05_00595 (MelA) [QEX57228.1]
GH8 (1): F7D05_23505 (BcsZ) [QEX61338.1]
GH13 (4): F7D05_10055 [QEX58930.1]; F7D05_23755 (MalS) [QEX61382.1]; F7D05_14095 (AmyA) [QEX59664.1]; F7D05_01615 (TreC) [QEX57409.1]
GH23 (4): F7D05_20175 (MltC) [QEX62012.1]; F7D05_09355 (EmtA) [QEX58805.1]; F7D05_02635 (SltY) [QEX57592.1]; F7D05_17645 (MltF) [QEX60286.1]
GH23+CBM50+CBM50 (1): F7D05_03745 (MltD) [QEX57791.1]
GH24 (4): F7D05_13290 [QEX59523.1]; F7D05_02395 [QEX57549.1]; F7D05_11525 [QEX59198.1]; F7D05_05435 [QEX58095.1]
GH31 (1): F7D05_25385 (YihQ) [QEX61672.1]
GH37 (2): F7D05_09375 [QEX58809.1]; F7D05_23445 (TreF) [QEX61326.1]
GH38 (1): F7D05_06485 (MngB) [QEX58286.1]
GH63 (1): F7D05_21325 [QEX60930.1]
GH65 (1): F7D05_10090 (YcjT) [QEX58937.1]
GH73 (1): F7D05_08890 (FlgJ) [QEX58716.1]
GH77 (1): F7D05_22940 (MalQ) [QEX61234.1]
GH102 (1): F7D05_18865 (MltA) [QEX60502.1]
GH103 (1): F7D05_18270 (MltB) [QEX60388.1]
GH104 (1): F7D05_25695 [QEX61733.1]
GH108 (3): F7D05_20685 [QEX60812.1]; F7D05_08200 [QEX58592.1]; F7D05_07890 [QEX58539.1]
GH186 (2): F7D05_08730 (MdoG) [QEX61911.1]; F7D05_10795 (OpgD) [QEX59063.1]
GHnc (4): F7D05_19085 [QEX60540.1]; F7D05_00830 [QEX57270.1]; F7D05_23750 [QEX61381.1]; F7D05_08965 (YceG) [QEX58731.1]
GT1 (1): F7D05_16625 (IroB) [QEX60108.1]
GT2 (11): F7D05_24060 [QEX61437.1]; F7D05_08610 (PgaC) [QEX58666.1]; F7D05_15860 (ArnC) [QEX59977.1]; F7D05_16710 [QEX60116.1]; F7D05_14745 [QEX59769.1]; F7D05_14875 (WcaA) [QEX59793.1]; F7D05_23515 (BcsA) [QEX61340.1]; F7D05_14855 (WcaE) [QEX59789.1]; F7D05_24025 (WaaH) [QEX61430.1]; F7D05_08735 (MdoH) [QEX58687.1]; F7D05_04475 [QEX57918.1]
GT4 (3): F7D05_14830 (WcaI) [QEX59785.1]; F7D05_24090 [QEX61443.1]; F7D05_14800 (WcaL) [QEX59779.1]
GT5 (1): F7D05_23015 (GlgA) [QEX61248.1]
GT8 (3): F7D05_24065 [QEX61438.1]; F7D05_24080 (WaaO) [QEX61441.1]; F7D05_24075 [QEX61440.1]
GT9 (3): F7D05_24095 (RfaQ) [QEX61444.1]; F7D05_24050 (RfaC) [QEX61435.1]; F7D05_24045 (RfaF) [QEX61434.1]
GT19 (1): F7D05_03580 (LpxB) [QEX57766.1]
GT20 (1): F7D05_13670 (OtsA) [QEX59588.1]
GT26 (1): F7D05_24960 (RffM) [QEX61598.1]
GT28 (1): F7D05_03135 (MurG) [QEX57684.1]
GT30 (1): F7D05_24100 [QEX61445.1]
GT35 (2): F7D05_23010 [QEX61247.1]; F7D05_22945 (MalP) [QEX61235.1]
GT51 (4): F7D05_22830 (MrcA) [QEX61212.1]; F7D05_21985 (MtgA) [QEX61056.1]; F7D05_17450 (PbpC) [QEX60249.1]; F7D05_03420 (MrcB) [QEX57736.1]
GT56 (1): F7D05_24950 (RffT) [QEX61596.1]
GT83 (1): F7D05_15875 (ArnT) [QEX59979.1]
GT119 (2): F7D05_06015 (MrdB) [QEX58205.1]; F7D05_03130 (FtsW) [QEX57683.1]
GT120 (1): F7D05_24955 (WzyE) [QEX61597.1]
GT121 (1): F7D05_24055 [QEX61436.1]
GT130 (1): F7D05_14740 (WzY) [QEX59768.1]
GTnc (2): F7D05_05655 (NrfB) [QEX58137.1]; F7D05_14865 (WcaC) [QEX59791.1]
CE4+GH153 (1): F7D05_08615 (PgaB) [QEX58667.1]
CE8 (1): F7D05_06685 [QEX58318.1]
CE9 (2): F7D05_06220 (NagA) [QEX58237.1]; F7D05_21615 (NagA) [QEX60986.1]
CE11 (1): F7D05_03165 (LpxC) [QEX57690.1]
CEnc (1): F7D05_01900 [QEX57458.1]
CBM34+GH13 (1): F7D05_04650 (MalZ) [QEX57950.1]
CBM48+GH13 (2): F7D05_23025 (GlgX) [QEX61250.1]; F7D05_23030 (GlgB) [QEX61251.1]
CBM50 (4): F7D05_19605 [QEX60623.1]; F7D05_18100 (KbP) [QEX60358.1]; F7D05_18500 (NlpD) [QEX60433.1]; F7D05_13090 (MepM) [QEX59485.1]